D-alanine biosynthesis in Marinobacter salsuginis

Class: Amino-acid biosynthesis. Proteins placed by automatic annotation (unreviewed entries).

Sub-pathway: D-alanine from L-alanine
Step 1 of 1: alanine racemase (EC 5.1.1.1). Genes: alr1 (MS5N3_27440, A0A5M3PQU2)
  L-alanine = D-alanine [RHEA:20249]
